Glyoxylate and dicarboxylate metabolism in Nostoc punctiforme PCC 73102 ATCC 29133 PCC 73102
Subsystem of EMBL GEMs Nostoc punctiforme PCC 73102 ATCC 29133 PCC 73102, a genome-scale metabolic model of Nostoc punctiforme PCC 73102 ATCC 29133 PCC 73102. It holds 4 reactions and 7 genes.
The model file names no subsystems; reactions are grouped by the subsystem or pathway that their identifiers have in BiGG, VMH, KEGG or MetaCyc, so a group may be only a fragment of its pathway.

reaction | equation | compartment | EC | gene rule | PMID
Formate Dehydrogenase (ferrocytochrome c6) (periplasm) | Formate [cytosol] + 2 Ferricytochrome c6 [periplasm] → CO2 [cytosol] + H+ [cytosol] + 2 Ferrocytochrome c6 [periplasm] | several | - | WP_012411291.1 | -
Glycolate oxidase | Glycolate + O2 → Glyoxylate + Hydrogen peroxide | cytosol | 1.1.3.15 | (WP_012407534.1 and WP_012407535.1 and WP_012410791.1) or (WP_012407534.1 and WP_012407535.1 and WP_012412357.1) | -
Glyoxylate dehydrogenase | Glyoxylate + H2O + O2 → H+ + Hydrogen peroxide + Oxalate | cytosol | 1.2.3.5 | WP_012407987.1 | -
Serine-glyoxilate aminotransferase | Glyoxylate + L-Serine ⇌ Glycine + Hydroxypyruvate | cytosol | 2.6.1.45 | WP_012410502.1 | -